# Pantothenate and CoA biosynthesis - Pseudomonas asiatica
KEGG pathway pasi00770
Organism: Pseudomonas asiatica (Prokaryotes > Bacteria > other Gammaproteobacteria > Pseudomonas)
Projected from a reference pathway through KEGG orthologs, so not all of it need apply to this organism.
Only part of this genome's gene assignments is listed here.
Class: Metabolism > Metabolism of cofactors and vitamins

## Coenzyme A biosynthesis, pantothenate => CoA (module M00120, complete in this genome)
(1) Pantothenate => D-4'-Phosphopantothenate. ATP + Pantothenate <=> ADP + D-4'-Phosphopantothenate (R03018, EC 2.7.1.33). Catalysed by type III pantothenate kinase: LG197_07340.
(2) D-4'-Phosphopantothenate => (R)-4'-Phosphopantothenoyl-L-cysteine. CTP + D-4'-Phosphopantothenate + L-Cysteine <=> CMP + Diphosphate + (R)-4'-Phosphopantothenoyl-L-cysteine (R04231, EC 6.3.2.5). Catalysed by phosphopantothenoylcysteine decarboxylase / phosphopantothenate---cysteine ligase: coaBC (LG197_04285).
(3) (R)-4'-Phosphopantothenoyl-L-cysteine => Pantetheine 4'-phosphate. (R)-4'-Phosphopantothenoyl-L-cysteine <=> Pantetheine 4'-phosphate + CO2 (R03269, EC 4.1.1.36). Catalysed by phosphopantothenoylcysteine decarboxylase / phosphopantothenate---cysteine ligase: coaBC.
(4) Pantetheine 4'-phosphate <=> Dephospho-CoA. ATP + Pantetheine 4'-phosphate <=> Diphosphate + Dephospho-CoA (R03035, EC 2.7.7.3). Catalysed by pantetheine-phosphate adenylyltransferase: coaD (LG197_03320).
(5) Dephospho-CoA => CoA. ATP + Dephospho-CoA <=> ADP + CoA (R00130, EC 2.7.1.24). Catalysed by dephospho-CoA kinase: coaE (LG197_08405).

## Pyrimidine degradation, uracil => beta-alanine, thymine => 3-aminoisobutanoate (module M00046, complete in this genome)
(1) Uracil <=> 5,6-Dihydrouracil. 5,6-Dihydrouracil + NAD+ <=> Uracil + NADH + H+ (R00977, EC 1.3.1.1). Catalysed by dihydropyrimidine dehydrogenase (NAD+) subunit PreT: LG197_23880; dihydropyrimidine dehydrogenase (NAD+) subunit PreA: preA (LG197_23885).
(2) 5,6-Dihydrouracil => 3-Ureidopropionate. 5,6-Dihydrouracil + H2O <=> 3-Ureidopropionate (R02269, EC 3.5.2.2). Catalysed by dihydropyrimidinase: hydA (LG197_23875).
(3) 3-Ureidopropionate => beta-Alanine. 3-Ureidopropionate + H2O <=> beta-Alanine + CO2 + Ammonia (R00905, EC 3.5.1.6). Catalysed by beta-ureidopropionase / N-carbamoyl-L-amino-acid hydrolase: LG197_08285, LG197_15705, LG197_23865.
(4) New starting compound: Thymine => (R)-5,6-Dihydrothymine. (R)-5,6-Dihydrothymine + NAD+ <=> Thymine + NADH + H+ (R11026, EC 1.3.1.1). Catalysed by dihydropyrimidine dehydrogenase (NAD+) subunit PreT: LG197_23880; dihydropyrimidine dehydrogenase (NAD+) subunit PreA: preA.
(5) (R)-5,6-Dihydrothymine => (R)-3-Ureidoisobutyrate. (R)-5,6-Dihydrothymine + H2O <=> (R)-3-Ureidoisobutyrate (R03055, EC 3.5.2.2). Catalysed by dihydropyrimidinase: hydA.
(6) (R)-3-Ureidoisobutyrate => (R)-3-Amino-2-methylpropanoate. (R)-3-Ureidoisobutyrate + H2O <=> (R)-3-Amino-2-methylpropanoate + CO2 + Ammonia (R04666, EC 3.5.1.6). Catalysed by beta-ureidopropionase / N-carbamoyl-L-amino-acid hydrolase: LG197_08285, LG197_15705, LG197_23865.

## Pantothenate biosynthesis, valine/L-aspartate => pantothenate (module M00119, partly present)
(1) L-Valine <=> 3-Methyl-2-oxobutanoic acid. L-Valine + 2-Oxoglutarate <=> 3-Methyl-2-oxobutanoic acid + L-Glutamate (R01214, EC 2.6.1.42). Catalysed by branched-chain amino acid aminotransferase: LG197_18405.
(2) 3-Methyl-2-oxobutanoic acid => 2-Dehydropantoate. 5,10-Methylenetetrahydrofolate + 3-Methyl-2-oxobutanoic acid + H2O <=> Tetrahydrofolate + 2-Dehydropantoate (R01226, EC 2.1.2.11). Catalysed by 3-methyl-2-oxobutanoate hydroxymethyltransferase: panB (LG197_01020).
(3) 2-Dehydropantoate <=> (R)-Pantoate. (R)-Pantoate + NADP+ <=> 2-Dehydropantoate + NADPH + H+ (R02472, EC 1.1.1.169). Catalysed by 2-dehydropantoate 2-reductase: LG197_00005, LG197_14395, LG197_16895.
(4) New starting compound: L-Aspartate => beta-Alanine. Reaction R00489.
(5) (R)-Pantoate + beta-Alanine => Pantothenate. ATP + (R)-Pantoate + beta-Alanine <=> AMP + Diphosphate + Pantothenate (R02473, EC 6.3.2.1). Catalysed by pantoate--beta-alanine ligase: panC (LG197_01025), panC (LG197_15430).

## Further reactions
  3-Aminopropanal => beta-Alanine. 3-Aminopropanal + NAD+ + H2O <=> beta-Alanine + NADH + H+ (R00904, EC 1.2.1.3). Catalysed by aldehyde dehydrogenase (NAD+): LG197_21530.
  Pantetheine 4'-phosphate <=> Dephospho-CoA. Dephospho-CoA + H2O <=> Pantetheine 4'-phosphate + AMP (R03036, EC 3.6.1.9). Catalysed by nucleoside triphosphate diphosphatase: mazG (LG197_11380).
  CoA + Apo-[acyl-carrier protein] => Acyl-carrier protein + Adenosine 3',5'-bisphosphate. CoA + Apo-[acyl-carrier protein] <=> Adenosine 3',5'-bisphosphate + Acyl-carrier protein (R01625, EC 2.7.8.7). Catalysed by enterobactin synthetase component D / holo-[acyl-carrier protein] synthase: LG197_27360.
  Acyl-carrier protein => Pantetheine 4'-phosphate + Apo-[acyl-carrier protein]. Acyl-carrier protein + H2O <=> Pantetheine 4'-phosphate + Apo-[acyl-carrier protein] (R01623, EC 3.1.4.14). Catalysed by acyl carrier protein phosphodiesterase: LG197_28540.
  Pyruvate => (S)-2-Acetolactate. (S)-2-Acetolactate + CO2 <=> 2 Pyruvate (R00226, EC 2.2.1.6). Catalysed by acetolactate synthase I/II/III large subunit: LG197_00920, LG197_18760, LG197_25585, LG197_27480, LG197_28290; acetolactate synthase I/III small subunit: ilvN (LG197_00915).
  (S)-2-Acetolactate => (R)-2,3-Dihydroxy-3-methylbutanoate. (R)-2,3-Dihydroxy-3-methylbutanoate + NADP+ <=> (S)-2-Acetolactate + NADPH + H+ (R04439, EC 1.1.1.86). Catalysed by ketol-acid reductoisomerase: ilvC (LG197_00910).
  (R)-2,3-Dihydroxy-3-methylbutanoate => 3-Methyl-2-oxobutanoic acid. (R)-2,3-Dihydroxy-3-methylbutanoate <=> 3-Methyl-2-oxobutanoic acid + H2O (R04441, EC 4.2.1.9). Catalysed by dihydroxy-acid dehydratase: ilvD (LG197_03350).
  Pantetheine => Pantetheine 4'-phosphate. ATP + Pantetheine <=> ADP + Pantetheine 4'-phosphate (R02971, EC 2.7.1.33). Catalysed by type III pantothenate kinase: LG197_07340.
  N-((R)-Pantothenoyl)-L-cysteine => (R)-4'-Phosphopantothenoyl-L-cysteine. ATP + N-((R)-Pantothenoyl)-L-cysteine <=> ADP + (R)-4'-Phosphopantothenoyl-L-cysteine (R04391, EC 2.7.1.33). Catalysed by type III pantothenate kinase: LG197_07340.

## Modules complete in this genome
  Valine/isoleucine biosynthesis, pyruvate => valine / 2-oxobutanoate => isoleucine (M00019)
  Pyrimidine degradation, uracil => beta-alanine, thymine => 3-aminoisobutanoate (M00046)
  Coenzyme A biosynthesis, pantothenate => CoA (M00120)
